Fatty acid biosynthesis in Flavobacterium frigidarium
Subsystem of Flavobacterium_frigidarium_A3_bc50_testmultiplegenomes (TheMEMOLab/SalmonMicrobialGenomeAtlas_SMGA), a genome-scale metabolic model of Flavobacterium frigidarium. It holds 34 reactions and 19 genes.
The model file names no subsystems; reactions are grouped by the subsystem or pathway that their identifiers have in BiGG, VMH, KEGG or MetaCyc, so a group may be only a fragment of its pathway.

reaction | equation | compartment | EC | gene rule | PMID
Acetyl CoA carbon dioxide ligase ADP forming | ATP + Bicarbonate + Acetyl-CoA → H+ + ADP + Phosphate + Malonyl CoA | cytosol | 6.4.1.2 | Flavobacterium_frigidarium_A3_bc50__testmultiplegenomes.RAST.CDS.993 or Flavobacterium_frigidarium_A3_bc50__testmultiplegenomes.RAST.CDS.586 or Flavobacterium_frigidarium_A3_bc50__testmultiplegenomes.RAST.CDS.1083 | -
Malonyl CoA acyl carrier protein S malonyltransferase | H+ + Malonyl CoA + ACP ⇌ CoA + Malonyl-[acyl-carrier protein] | cytosol | 2.3.1.39, 2.3.1.85, 2.3.1.86 | (Flavobacterium_frigidarium_A3_bc50__testmultiplegenomes.RAST.CDS.1931 or Flavobacterium_frigidarium_A3_bc50__testmultiplegenomes.RAST.CDS.3320) or Flavobacterium_frigidarium_A3_bc50__testmultiplegenomes.RAST.CDS.2959 | -
Octanoyl acyl carrier protein malonyl acyl carrier protein C acyltransferase decarboxylating | Octanoyl-ACP (n-C8:0ACP) + Malonyl-[acyl-carrier protein] → CO2 + 3 Oxodecanoyl acyl carrier protein + ACP | cytosol | 2.3.1.179, 2.3.1.180, 2.3.1.41 | Flavobacterium_frigidarium_A3_bc50__testmultiplegenomes.RAST.CDS.1932 or (Flavobacterium_frigidarium_A3_bc50__testmultiplegenomes.RAST.CDS.3321 or Flavobacterium_frigidarium_A3_bc50__testmultiplegenomes.RAST.CDS.317) | -
3R 3 Hydroxydecanoyl acyl carrier protein NADP plus oxidoreductase | NADP+ + 3R 3 Hydroxydecanoyl acyl carrier protein ⇌ H+ + NADPH + 3 Oxodecanoyl acyl carrier protein | cytosol | 1.1.1.100, 2.3.1.85, 2.3.1.86 | Flavobacterium_frigidarium_A3_bc50__testmultiplegenomes.RAST.CDS.1781 | -
acetyl CoA acyl carrier protein S acetyltransferase | Acetyl-CoA + ACP ⇌ CoA + Acetyl-ACP | cytosol | 2.3.1.179, 2.3.1.180, 2.3.1.38 | Flavobacterium_frigidarium_A3_bc50__testmultiplegenomes.RAST.CDS.1931 or Flavobacterium_frigidarium_A3_bc50__testmultiplegenomes.RAST.CDS.3320 | -
Acyl acyl carrier protein malonyl acyl carrier protein C acyltransferase decarboxylating | Malonyl-[acyl-carrier protein] + Acetyl-ACP → CO2 + Acetoacetyl-ACP + ACP | cytosol | 2.3.1.179, 2.3.1.180, 2.3.1.41 | Flavobacterium_frigidarium_A3_bc50__testmultiplegenomes.RAST.CDS.1932 or (Flavobacterium_frigidarium_A3_bc50__testmultiplegenomes.RAST.CDS.3321 or Flavobacterium_frigidarium_A3_bc50__testmultiplegenomes.RAST.CDS.317) | -
Acyl carrier protein acetyltransferase | H+ + CoA + Palmitoyl-ACP (n-C16:0ACP) ⇌ Palmitoyl-CoA (n-C16:0CoA) + ACP | cytosol | - | Flavobacterium_frigidarium_A3_bc50__testmultiplegenomes.RAST.CDS.2959 | -
3R 3 Hydroxybutanoyl acyl carrier protein NADP plus oxidoreductase | NADP+ + 3R 3 Hydroxybutanoyl acyl carrier protein ⇌ NADPH + Acetoacetyl-ACP | cytosol | 1.1.1.100, 2.3.1.85, 2.3.1.86 | Flavobacterium_frigidarium_A3_bc50__testmultiplegenomes.RAST.CDS.1781 | -
Tetradecanoyl acyl carrier protein malonyl acyl carrier protein C acyltransferase decarboxylating | Myristoyl-ACP (n-C14:0ACP) + Malonyl-[acyl-carrier protein] → CO2 + 3 Oxohexadecanoyl acp + ACP | cytosol | 2.3.1.179, 2.3.1.180, 2.3.1.41 | Flavobacterium_frigidarium_A3_bc50__testmultiplegenomes.RAST.CDS.1932 or (Flavobacterium_frigidarium_A3_bc50__testmultiplegenomes.RAST.CDS.3321 or Flavobacterium_frigidarium_A3_bc50__testmultiplegenomes.RAST.CDS.317) | -
3R 3 Hydroxypalmitoyl acyl carrier protein NADP plus oxidoreductase | NADP+ + 3R 3 Hydroxypalmitoyl acyl carrier protein ⇌ NADPH + 3 Oxohexadecanoyl acp | cytosol | 1.1.1.100, 2.3.1.85, 2.3.1.86 | Flavobacterium_frigidarium_A3_bc50__testmultiplegenomes.RAST.CDS.1781 | -
dodecanoyl acyl carrier protein malonyl acyl carrier protein C acyltransferase decarboxylating | Dodecanoyl-ACP (n-C12:0ACP) + Malonyl-[acyl-carrier protein] → CO2 + 3 Oxotetradecanoyl acyl carrier protein + ACP | cytosol | 2.3.1.179, 2.3.1.180, 2.3.1.41 | Flavobacterium_frigidarium_A3_bc50__testmultiplegenomes.RAST.CDS.1932 or (Flavobacterium_frigidarium_A3_bc50__testmultiplegenomes.RAST.CDS.3321 or Flavobacterium_frigidarium_A3_bc50__testmultiplegenomes.RAST.CDS.317) | -
3R 3 Hydroxytetradecanoyl acyl carrier protein NADP plus oxidoreductase | NADP+ + (R)-3-Hydroxytetradecanoyl-[acyl-carrier protein] ⇌ NADPH + 3 Oxotetradecanoyl acyl carrier protein | cytosol | 1.1.1.100, 2.3.1.85, 2.3.1.86 | Flavobacterium_frigidarium_A3_bc50__testmultiplegenomes.RAST.CDS.1781 | -
butyryl acyl carrier protein malonyl acyl carrier protein C acyltransferase decarboxylating | Butyryl-ACP (n-C4:0ACP) + Malonyl-[acyl-carrier protein] → CO2 + 3 Oxohexanoyl acyl carrier protein + ACP | cytosol | 2.3.1.179, 2.3.1.180, 2.3.1.41 | Flavobacterium_frigidarium_A3_bc50__testmultiplegenomes.RAST.CDS.1932 or (Flavobacterium_frigidarium_A3_bc50__testmultiplegenomes.RAST.CDS.317 or Flavobacterium_frigidarium_A3_bc50__testmultiplegenomes.RAST.CDS.3321) | -
3R 3 Hydroxyhexanoyl acyl carrier protein NADP plus oxidoreductase | NADP+ + 3 Hydroxyhexanoyl acp ⇌ NADPH + 3 Oxohexanoyl acyl carrier protein | cytosol | 1.1.1.100, 2.3.1.85, 2.3.1.86 | Flavobacterium_frigidarium_A3_bc50__testmultiplegenomes.RAST.CDS.1781 | -
Decanoyl acyl carrier protein malonyl acyl carrier protein C acyltransferase decarboxylating | Decanoyl-ACP (n-C10:0ACP) + Malonyl-[acyl-carrier protein] → CO2 + 3 Oxododecanoyl acyl carrier protein + ACP | cytosol | 2.3.1.179, 2.3.1.180, 2.3.1.41 | Flavobacterium_frigidarium_A3_bc50__testmultiplegenomes.RAST.CDS.1932 or (Flavobacterium_frigidarium_A3_bc50__testmultiplegenomes.RAST.CDS.3321 or Flavobacterium_frigidarium_A3_bc50__testmultiplegenomes.RAST.CDS.317) | -
3R 3 Hydroxydodecanoyl acyl carrier protein NADP plus oxidoreductase | NADP+ + 3 Hydroxydodecanoyl acyl carrier protein ⇌ NADPH + 3 Oxododecanoyl acyl carrier protein | cytosol | 1.1.1.100, 2.3.1.85, 2.3.1.86 | Flavobacterium_frigidarium_A3_bc50__testmultiplegenomes.RAST.CDS.1781 | -
hexanoyl acyl carrier protein malonyl acyl carrier protein C acyltransferase decarboxylating | H+ + Hexanoyl-ACP (n-C6:0ACP) + Malonyl-[acyl-carrier protein] → CO2 + 3 Oxooctanoyl acyl carrier protein + ACP | cytosol | 2.3.1.179, 2.3.1.180, 2.3.1.41 | Flavobacterium_frigidarium_A3_bc50__testmultiplegenomes.RAST.CDS.1932 or (Flavobacterium_frigidarium_A3_bc50__testmultiplegenomes.RAST.CDS.317 or Flavobacterium_frigidarium_A3_bc50__testmultiplegenomes.RAST.CDS.3321) | -
3R 3 Hydroxyoctanoyl acyl carrier protein NADP plus oxidoreductase | NADP+ + 3 Hydroxyoctanoyl acyl carrier protein ⇌ H+ + NADPH + 3 Oxooctanoyl acyl carrier protein | cytosol | 1.1.1.100, 2.3.1.85, 2.3.1.86 | Flavobacterium_frigidarium_A3_bc50__testmultiplegenomes.RAST.CDS.1781 | -
FabH | Acetyl-CoA + Malonyl-[acyl-carrier protein] → CO2 + CoA + Acetoacetyl-ACP | cytosol | 2.3.1.180 | Flavobacterium_frigidarium_A3_bc50__testmultiplegenomes.RAST.CDS.831 or Flavobacterium_frigidarium_A3_bc50__testmultiplegenomes.RAST.CDS.3240 or Flavobacterium_frigidarium_A3_bc50__testmultiplegenomes.RAST.CDS.686 | -
Tetradecanoyl acyl carrier protein malonyl CoA C acyltransferasedecarboxylating oxoacyl and enoyl reducing | 2 H+ + NADH + Trans-Tetradec-2-enoyl-[acyl-carrier protein] → NAD+ + Myristoyl-ACP (n-C14:0ACP) | cytosol | 1.3.1.9, 2.3.1.86 | Flavobacterium_frigidarium_A3_bc50__testmultiplegenomes.RAST.CDS.2315 or Flavobacterium_frigidarium_A3_bc50__testmultiplegenomes.RAST.CDS.2311 | -
3R 3 Hydroxybutanoyl acyl carrier protein hydro lyase | 3R 3 Hydroxybutanoyl acyl carrier protein ⇌ H2O + But-2-enoyl-[acyl-carrier protein] | cytosol | 4.2.1.58 | Flavobacterium_frigidarium_A3_bc50__testmultiplegenomes.RAST.CDS.1773 or Flavobacterium_frigidarium_A3_bc50__testmultiplegenomes.RAST.CDS.1933 | -
Butyryl acyl carrier protein malonyl CoA C acyltransferasedecarboxylating oxoacyl and enoyl reducing | 2 H+ + NADH + But-2-enoyl-[acyl-carrier protein] → NAD+ + Butyryl-ACP (n-C4:0ACP) | cytosol | 1.3.1.9, 2.3.1.86 | Flavobacterium_frigidarium_A3_bc50__testmultiplegenomes.RAST.CDS.2315 or Flavobacterium_frigidarium_A3_bc50__testmultiplegenomes.RAST.CDS.2311 | -
3R 3 Hydroxybutanoyl acyl carrier protein hydro lyase | 3 Hydroxyhexanoyl acp ⇌ H2O + Trans Hex 2 enoyl acp | cytosol | 2.3.1.85, 2.3.1.86, 4.2.1.58 | Flavobacterium_frigidarium_A3_bc50__testmultiplegenomes.RAST.CDS.1773 or Flavobacterium_frigidarium_A3_bc50__testmultiplegenomes.RAST.CDS.1933 | -
Hexanoyl acyl carrier protein malonyl CoA C acyltransferasedecarboxylating oxoacyl and enoyl reducing | H+ + NADH + Trans Hex 2 enoyl acp → NAD+ + Hexanoyl-ACP (n-C6:0ACP) | cytosol | 1.3.1.9, 2.3.1.86 | Flavobacterium_frigidarium_A3_bc50__testmultiplegenomes.RAST.CDS.2315 or Flavobacterium_frigidarium_A3_bc50__testmultiplegenomes.RAST.CDS.2311 | -
3R 3 Hydroxybutanoyl acyl carrier protein hydro lyase | 3 Hydroxydodecanoyl acyl carrier protein ⇌ H2O + Trans Dodec 2 enoyl acyl carrier protein | cytosol | 2.3.1.85, 2.3.1.86, 4.2.1.58 | Flavobacterium_frigidarium_A3_bc50__testmultiplegenomes.RAST.CDS.1933 or Flavobacterium_frigidarium_A3_bc50__testmultiplegenomes.RAST.CDS.1773 | -
Dodecanoyl acyl carrier protein malonyl CoA C acyltransferasedecarboxylating oxoacyl and enoyl reducing | 2 H+ + NADH + Trans Dodec 2 enoyl acyl carrier protein → NAD+ + Dodecanoyl-ACP (n-C12:0ACP) | cytosol | 1.3.1.9, 2.3.1.86 | Flavobacterium_frigidarium_A3_bc50__testmultiplegenomes.RAST.CDS.2315 or Flavobacterium_frigidarium_A3_bc50__testmultiplegenomes.RAST.CDS.2311 | -
3R 3 Hydroxypalmitoyl acyl carrier protein hydro lyase | 3R 3 Hydroxypalmitoyl acyl carrier protein ⇌ H2O + Trans-Hexadec-2-enoyl-[acyl-carrier protein] | cytosol | 2.3.1.85, 2.3.1.86, 4.2.1.61 | Flavobacterium_frigidarium_A3_bc50__testmultiplegenomes.RAST.CDS.1773 or Flavobacterium_frigidarium_A3_bc50__testmultiplegenomes.RAST.CDS.1933 | -
Hexadecanoyl acyl carrier protein malonyl CoA C acyltransferasedecarboxylating oxoacyl and enoyl reducing | H+ + NADH + Trans-Hexadec-2-enoyl-[acyl-carrier protein] → NAD+ + Palmitoyl-ACP (n-C16:0ACP) | cytosol | 1.3.1.9, 2.3.1.86 | Flavobacterium_frigidarium_A3_bc50__testmultiplegenomes.RAST.CDS.2315 or Flavobacterium_frigidarium_A3_bc50__testmultiplegenomes.RAST.CDS.2311 | -
Oleoyl acyl carrier protein hydrolase | H2O + Palmitoyl-ACP (n-C16:0ACP) → Hexadecanoate (n-C16:0) + ACP | cytosol | 2.3.1.85, 3.1.2.14 | Flavobacterium_frigidarium_A3_bc50__testmultiplegenomes.RAST.CDS.2306 | -
Palmitate CoA ligase AMP forming | ATP + CoA + Hexadecanoate (n-C16:0) → H+ + Diphosphate + AMP + Palmitoyl-CoA (n-C16:0CoA) | cytosol | 6.2.1.3 | Flavobacterium_frigidarium_A3_bc50__testmultiplegenomes.RAST.CDS.1155 | -
3R 3 Hydroxybutanoyl acyl carrier protein hydro lyase | 3R 3 Hydroxydecanoyl acyl carrier protein → H2O + H+ + Trans Dec 2 enoyl acyl carrier protein | cytosol | 2.3.1.85, 2.3.1.86, 4.2.1.58 | unknown gene | -
Decanoyl acyl carrier protein malonyl CoA C acyltransferasedecarboxylating oxoacyl and enoyl reducing | 2 H+ + NADH + Trans Dec 2 enoyl acyl carrier protein → NAD+ + Decanoyl-ACP (n-C10:0ACP) | cytosol | 1.3.1.9, 2.3.1.86 | Flavobacterium_frigidarium_A3_bc50__testmultiplegenomes.RAST.CDS.2315 or Flavobacterium_frigidarium_A3_bc50__testmultiplegenomes.RAST.CDS.2311 | -
3R 3 Hydroxybutanoyl acyl carrier protein hydro lyase | 3 Hydroxyoctanoyl acyl carrier protein ⇌ H2O + Trans Oct 2 enoyl acp | cytosol | 2.3.1.85, 2.3.1.86, 4.2.1.58 | Flavobacterium_frigidarium_A3_bc50__testmultiplegenomes.RAST.CDS.1773 or Flavobacterium_frigidarium_A3_bc50__testmultiplegenomes.RAST.CDS.1933 | -
Octanoyl acyl carrier protein malonyl CoA C acyltransferasedecarboxylating oxoacyl and enoyl reducing | H+ + NADH + Trans Oct 2 enoyl acp → NAD+ + Octanoyl-ACP (n-C8:0ACP) | cytosol | 1.3.1.9, 2.3.1.86 | Flavobacterium_frigidarium_A3_bc50__testmultiplegenomes.RAST.CDS.2315 or Flavobacterium_frigidarium_A3_bc50__testmultiplegenomes.RAST.CDS.2311 | -

Genes: Flavobacterium_frigidarium_A3_bc50__testmultiplegenomes.RAST.CDS.993, Flavobacterium_frigidarium_A3_bc50__testmultiplegenomes.RAST.CDS.586, Flavobacterium_frigidarium_A3_bc50__testmultiplegenomes.RAST.CDS.1083, Flavobacterium_frigidarium_A3_bc50__testmultiplegenomes.RAST.CDS.1155, Flavobacterium_frigidarium_A3_bc50__testmultiplegenomes.RAST.CDS.2315, Flavobacterium_frigidarium_A3_bc50__testmultiplegenomes.RAST.CDS.2311, Flavobacterium_frigidarium_A3_bc50__testmultiplegenomes.RAST.CDS.1773, Flavobacterium_frigidarium_A3_bc50__testmultiplegenomes.RAST.CDS.1933, Flavobacterium_frigidarium_A3_bc50__testmultiplegenomes.RAST.CDS.1781, Flavobacterium_frigidarium_A3_bc50__testmultiplegenomes.RAST.CDS.1932, Flavobacterium_frigidarium_A3_bc50__testmultiplegenomes.RAST.CDS.3321, Flavobacterium_frigidarium_A3_bc50__testmultiplegenomes.RAST.CDS.317, Flavobacterium_frigidarium_A3_bc50__testmultiplegenomes.RAST.CDS.1931, Flavobacterium_frigidarium_A3_bc50__testmultiplegenomes.RAST.CDS.3320, Flavobacterium_frigidarium_A3_bc50__testmultiplegenomes.RAST.CDS.2959, Flavobacterium_frigidarium_A3_bc50__testmultiplegenomes.RAST.CDS.2306, Flavobacterium_frigidarium_A3_bc50__testmultiplegenomes.RAST.CDS.831, Flavobacterium_frigidarium_A3_bc50__testmultiplegenomes.RAST.CDS.3240, Flavobacterium_frigidarium_A3_bc50__testmultiplegenomes.RAST.CDS.686